Pathway: Spliceosome - Rosa chinensis (China rose)
KEGG pathway rcn03040
Organism: Rosa chinensis (China rose) (Eukaryotes > Plants > Eudicots > Rose family)
The steps and any description are KEGG's general ones. This genome's genes are matched to them by orthology.
Class: Genetic Information Processing > Transcription

After transcription, eukaryotic mRNA precursors contain protein-coding exons and noncoding introns. In the following splicing, introns are excised and exons are joined by a macromolecular complex, the spliceosome. The standard spliceosome is made up of five small nuclear ribonucleoproteins (snRNPs), U1, U2, U4, U5, and U6 snRNPs, and several spliceosome-associated proteins (SAPs). Spliceosomes are not a simple stable complex, but a dynamic family of particles that assemble on the mRNA precursor and help fold it into a conformation that allows transesterification to proceed. Various spliceosome forms (e.g. A-, B- and C-complexes) have been identified.

Genes
  112168500: U1 spliceosomal RNA [K14276]
  112168512: U1 spliceosomal RNA [K14276]
  112168523: U1 spliceosomal RNA [K14276]
  112168534: U1 spliceosomal RNA [K14276]
  112168599: U1 spliceosomal RNA [K14276]
  112168610: U1 spliceosomal RNA [K14276]
  112174967: U1 spliceosomal RNA [K14276]
  112174979: U1 spliceosomal RNA [K14276]
  112181082: U1 spliceosomal RNA [K14276]
  112181093: U1 spliceosomal RNA [K14276]
  112181104: U1 spliceosomal RNA [K14276]
  112195545: U1 spliceosomal RNA [K14276]
  112195546: U1 spliceosomal RNA [K14276]
  112195547: U1 spliceosomal RNA [K14276]
  112195549: U1 spliceosomal RNA [K14276]
  112195550: U1 spliceosomal RNA [K14276]
  112195551: U1 spliceosomal RNA [K14276]
  112201208: U1 spliceosomal RNA [K14276]
  112201231: U1 spliceosomal RNA [K14276]
  112168545: U2 spliceosomal RNA [K14277]
  112168556: U2 spliceosomal RNA [K14277]
  112168567: U2 spliceosomal RNA [K14277]
  112168578: U2 spliceosomal RNA [K14277]
  112168581: U2 spliceosomal RNA [K14277]
  112168583: U2 spliceosomal RNA [K14277]
  112168584: U2 spliceosomal RNA [K14277]
  112168585: U2 spliceosomal RNA [K14277]
  112174895: U2 spliceosomal RNA [K14277]
  112174991: U2 spliceosomal RNA [K14277]
  112181023: U2 spliceosomal RNA [K14277]
  112183135: U2 spliceosomal RNA [K14277]
  112183136: U2 spliceosomal RNA [K14277]
  112191045: U2 spliceosomal RNA [K14277]
  112195552: U2 spliceosomal RNA [K14277]
  112195553: U2 spliceosomal RNA [K14277]
  112201238: U2 spliceosomal RNA [K14277]
  112201239: U2 spliceosomal RNA [K14277]
  112201240: U2 spliceosomal RNA [K14277]
  112201241: U2 spliceosomal RNA [K14277]
  112201243: U2 spliceosomal RNA [K14277]
  112201244: U2 spliceosomal RNA [K14277]
  112201245: U2 spliceosomal RNA [K14277]
  112201246: U2 spliceosomal RNA [K14277]
  112201247: U2 spliceosomal RNA [K14277]
  112201248: U2 spliceosomal RNA [K14277]
  112201249: U2 spliceosomal RNA [K14277]
  112168586: U4 spliceosomal RNA [K14278]
  112168587: U4 spliceosomal RNA [K14278]
  112168588: U4 spliceosomal RNA [K14278]
  112168589: U4 spliceosomal RNA [K14278]
  112174905: U4 spliceosomal RNA [K14278]
  112174917: U4 spliceosomal RNA [K14278]
  112174928: U4 spliceosomal RNA [K14278]
  112183142: U4 spliceosomal RNA [K14278]
  112183143: U4 spliceosomal RNA [K14278]
  112168590: U5 spliceosomal RNA [K14279]
  112168591: U5 spliceosomal RNA [K14279]
  112168592: U5 spliceosomal RNA [K14279]
  112168594: U5 spliceosomal RNA [K14279]
  112168595: U5 spliceosomal RNA [K14279]
  112168596: U5 spliceosomal RNA [K14279]
  112168597: U5 spliceosomal RNA [K14279]
  112168598: U5 spliceosomal RNA [K14279]
  112168600: U5 spliceosomal RNA [K14279]
  112174940: U5 spliceosomal RNA [K14279]
  112174949: U5 spliceosomal RNA [K14279]
  112174952: U5 spliceosomal RNA [K14279]
  112174953: U5 spliceosomal RNA [K14279]
  112181057: U5 spliceosomal RNA [K14279]
  112181064: U5 spliceosomal RNA [K14279]
  112183144: U5 spliceosomal RNA [K14279]
  112195555: U5 spliceosomal RNA [K14279]
  112201258: U5 spliceosomal RNA [K14279]
  112201260: U5 spliceosomal RNA [K14279]
  112201261: U5 spliceosomal RNA [K14279]
  112201262: U5 spliceosomal RNA [K14279]
  112201263: U5 spliceosomal RNA [K14279]
  112201264: U5 spliceosomal RNA [K14279]
  112201265: U5 spliceosomal RNA [K14279]
  112201267: U5 spliceosomal RNA [K14279]
  112168601: U6 spliceosomal RNA [K14280]
  112168602: U6 spliceosomal RNA [K14280]
  112168603: U6 spliceosomal RNA [K14280]
  112168604: U6 spliceosomal RNA [K14280]
  112168605: U6 spliceosomal RNA [K14280]
  112174954: U6 spliceosomal RNA [K14280]
  112174955: U6 spliceosomal RNA [K14280]
  112174957: U6 spliceosomal RNA [K14280]
  112174958: U6 spliceosomal RNA [K14280]
  112174959: U6 spliceosomal RNA [K14280]
  112181068: U6 spliceosomal RNA [K14280]
  112181069: U6 spliceosomal RNA [K14280]
  112181070: U6 spliceosomal RNA [K14280]
  112181071: U6 spliceosomal RNA [K14280]
  112181072: U6 spliceosomal RNA [K14280]
  112181073: U6 spliceosomal RNA [K14280]
  112181074: U6 spliceosomal RNA [K14280]
  112181075: U6 spliceosomal RNA [K14280]
  112181076: U6 spliceosomal RNA [K14280]
  112181077: U6 spliceosomal RNA [K14280]
  112181078: U6 spliceosomal RNA [K14280]
  112181079: U6 spliceosomal RNA [K14280]
  112181378: U6 spliceosomal RNA [K14280]
  112183145: U6 spliceosomal RNA [K14280]
  112191101: U6 spliceosomal RNA [K14280]
  112191111: U6 spliceosomal RNA [K14280]
  112191117: U6 spliceosomal RNA [K14280]
  112191118: U6 spliceosomal RNA [K14280]
  112191119: U6 spliceosomal RNA [K14280]
  112191121: U6 spliceosomal RNA [K14280]
  112191123: U6 spliceosomal RNA [K14280]
  112195556: U6 spliceosomal RNA [K14280]
  112195557: U6 spliceosomal RNA [K14280]
  112195558: U6 spliceosomal RNA [K14280]
  112195560: U6 spliceosomal RNA [K14280]
  112195561: U6 spliceosomal RNA [K14280]
  112195562: U6 spliceosomal RNA [K14280]
  112195564: U6 spliceosomal RNA [K14280]
  112201268: U6 spliceosomal RNA [K14280]
  112201269: U6 spliceosomal RNA [K14280]
  112201270: U6 spliceosomal RNA [K14280]
  112201271: U6 spliceosomal RNA [K14280]
  112201274: U6 spliceosomal RNA [K14280]
  112168285: splicing factor 1 [K13095]
  112184732: splicing factor-like protein 1 [K13095]
  112196318: splicing factor-like protein 1 [K13095]
  112165037: splicing factor U2af small subunit B [K12836]
  112176602: splicing factor U2af small subunit B [K12836]
  112192739: splicing factor U2af small subunit B [K12836]
  112188009: splicing factor U2af large subunit A isoform X1 [K12837]
  112196507: splicing factor U2AF 50 kDa subunit isoform X1 [K12837]
  112197097: splicing factor U2af large subunit A isoform X1 [K12837]
  112202720: splicing factor U2af large subunit B isoform X3 [K12837]
  112180935: DEAD-box ATP-dependent RNA helicase 42 isoform X2 [K12811; EC 5.6.2.7]
  112202419: DEAD-box ATP-dependent RNA helicase 42 [K12811; EC 5.6.2.7]
  112172346: DEAD-box ATP-dependent RNA helicase 15 [K12812; EC 5.6.2.7]
  112190629: DEAD-box ATP-dependent RNA helicase 15 isoform X2 [K12812; EC 5.6.2.7]
  112190790: DEAD-box ATP-dependent RNA helicase 21 [K12858; EC 5.6.2.7]
  112176744: DExH-box ATP-dependent RNA helicase DExH12 [K12854; EC 5.6.2.6]
  112186891: 110 kDa U5 small nuclear ribonucleoprotein component CLO [K12852]
  112193198: LOW QUALITY PROTEIN: 110 kDa U5 small nuclear ribonucleoprotein component CLO-like [K12852]
  112164164: pre-mRNA-splicing factor ATP-dependent RNA helicase DEAH1 [K12813; EC 5.6.2.6]
  112170978: pre-mRNA-splicing factor ATP-dependent RNA helicase DEAH1 [K12813; EC 5.6.2.6]
  112177090: pre-mRNA-splicing factor ATP-dependent RNA helicase DEAH1 [K12813; EC 5.6.2.6]
  112183545: pre-mRNA-splicing factor ATP-dependent RNA helicase DEAH1 [K12813; EC 5.6.2.6]
  112186571: pre-mRNA-splicing factor ATP-dependent RNA helicase DEAH1 isoform X1 [K12813; EC 5.6.2.6]
  112164471: protein MOS2 [K13101]
  112197219: pre-mRNA-splicing factor CWC25 homolog [K28450]
  112165095: splicing factor YJU2 [K28527]
  112197044: pre-mRNA-splicing factor ATP-dependent RNA helicase DEAH7 [K12815; EC 5.6.2.6]
  112203272: pre-mRNA-splicing factor ATP-dependent RNA helicase DEAH7 [K12815; EC 5.6.2.6]
  112197484: pre-mRNA-processing factor 17 isoform X1 [K12816]
  112168943: pre-mRNA-splicing factor 18 [K12817]
  112172120: pre-mRNA-splicing factor SLU7-A isoform X1 [K12819]
  112177281: pre-mRNA-splicing factor SLU7-A [K12819]
  112200330: pre-mRNA-splicing factor SLU7 isoform X2 [K12819]
  112168283: probable pre-mRNA-splicing factor ATP-dependent RNA helicase DEAH5 [K12818; EC 5.6.2.6]
  112179274: probable pre-mRNA-splicing factor ATP-dependent RNA helicase DEAH5 [K12818; EC 5.6.2.6]
  112187705: ATP-dependent RNA helicase DEAH12, chloroplastic [K12818; EC 5.6.2.6]
  112196058: probable pre-mRNA-splicing factor ATP-dependent RNA helicase DEAH5 isoform X1 [K12818; EC 5.6.2.6]
  112196213: probable pre-mRNA-splicing factor ATP-dependent RNA helicase DEAH5 [K12818; EC 5.6.2.6]
  112197187: pre-mRNA-splicing factor ATP-dependent RNA helicase DEAH10 [K12818; EC 5.6.2.6]
  112197272: probable pre-mRNA-splicing factor ATP-dependent RNA helicase DEAH4 [K12818; EC 5.6.2.6]
  112171505: probable pre-mRNA-splicing factor ATP-dependent RNA helicase DEAH2 [K12820; EC 5.6.2.6]
  112193642: probable pre-mRNA-splicing factor ATP-dependent RNA helicase DEAH2 isoform X1 [K12820; EC 5.6.2.6]
  112177121: small nuclear ribonucleoprotein-associated protein B' [K11086]
  112173170: small nuclear ribonucleoprotein SmD1b [K11087]
  112177145: small nuclear ribonucleoprotein Sm D2 [K11096]
  112187432: probable small nuclear ribonucleoprotein Sm D2 isoform X1 [K11096]
  112170381: small nuclear ribonucleoprotein SmD3b [K11088]
  112187655: small nuclear ribonucleoprotein E [K11097]
  112198235: small nuclear ribonucleoprotein E [K11097]
  112175616: probable small nuclear ribonucleoprotein F [K11098]
  112191604: probable small nuclear ribonucleoprotein G [K11099]
  112194115: probable small nuclear ribonucleoprotein G [K11099]
  112194546: probable small nuclear ribonucleoprotein G [K11099]
  112190541: U1 small nuclear ribonucleoprotein 70 kDa [K11093]
  112168834: U1 small nuclear ribonucleoprotein A [K11091]
  112174410: U1 small nuclear ribonucleoprotein C [K11095]
  112169255: pre-mRNA-processing protein 40A [K12821]
  112170032: pre-mRNA-processing protein 40A isoform X1 [K12821]
  112196005: RNA-binding protein 25 isoform X1 [K12822]
  112166821: DEAD-box ATP-dependent RNA helicase 20 isoform X1 [K12823; EC 5.6.2.7]
  112176666: DEAD-box ATP-dependent RNA helicase 20 [K12823; EC 5.6.2.7]
  112185324: LOW QUALITY PROTEIN: DEAD-box ATP-dependent RNA helicase 40-like [K12823; EC 5.6.2.7]
  112186708: DEAD-box ATP-dependent RNA helicase 14 [K12823; EC 5.6.2.7]
  112187696: DEAD-box ATP-dependent RNA helicase 20 isoform X1 [K12823; EC 5.6.2.7]
  112196067: DEAD-box ATP-dependent RNA helicase 46 [K12823; EC 5.6.2.7]
  112197809: pre-mRNA-processing protein 40C isoform X1 [K12824]
  112202151: transcription initiation factor TFIID subunit 15b [K13098]
  112195769: U2 small nuclear ribonucleoprotein A' [K11092]
  112165738: U2 small nuclear ribonucleoprotein B'' isoform X1 [K11094]
  112177369: probable splicing factor 3A subunit 1 [K12825]
  112177401: probable splicing factor 3A subunit 1 [K12825]
  112179708: probable splicing factor 3A subunit 1 [K12825]
  112195790: probable splicing factor 3A subunit 1 [K12825]
  112177370: splicing factor 3A subunit 2 [K12826]
  112191307: splicing factor 3A subunit 2 [K12826]
  112190330: splicing factor SF3a60 homolog [K12827]
  112164510: LOW QUALITY PROTEIN: splicing factor 3B subunit 1-like [K12828]
  112170100: splicing factor 3B subunit 1 [K12828]
  112202857: splicing factor 3B subunit 2 [K12829]
  112188391: spliceosome-associated protein 130 A [K12830]
  112191743: splicing factor 3B subunit 3 isoform X1 [K12830]
  112193025: spliceosome-associated protein 130 A [K12830]
  112163885: protein HSH49 [K12831]
  112173767: cleavage stimulation factor subunit 2 tau variant isoform X1 [K12831]
  112175585: splicing factor 3B subunit 4 [K12831]
  112176286: uncharacterized protein At3g23325 [K12832]
  112201504: uncharacterized protein At4g14342 [K12832]
  112200634: splicing factor 3B subunit 6-like protein [K12833]
  112168146: PHD finger-like domain-containing protein 5A [K12834]
  112193872: PHD finger-like domain-containing protein 5A [K12834]
  112194771: DEAD-box ATP-dependent RNA helicase 24 [K12835; EC 5.6.2.7]
  112164051: survival of motor neuron-related-splicing factor 30 [K12839]
  112176922: survival of motor neuron-related-splicing factor 30 isoform X1 [K12839]
  112165664: DNA-damage-repair/toleration protein DRT111, chloroplastic [K12840]
  112169963: protein RRC1 isoform X1 [K12842]
  112202049: sm-like protein LSM2 [K12621]
  112169342: sm-like protein LSM3B [K12622]
  112169462: probable U6 snRNA-associated Sm-like protein LSm4 isoform X2 [K12623]
  112188373: sm-like protein LSM5 isoform X1 [K12624]
  112188066: sm-like protein LSM36B [K12625]
  112182391: sm-like protein LSM7 [K12626]
  112182993: sm-like protein LSM8 [K12627]
  112182548: protein RDM16 isoform X1 [K12843]
  112192025: U4/U6 small nuclear ribonucleoprotein PRP4-like protein [K12662]
  112194427: U4/U6 small nuclear ribonucleoprotein PRP4-like protein [K12662]
  112192940: peptidyl-prolyl cis-trans isomerase CYP22 [K09567; EC 5.2.1.8]
  112188336: U4/U6 small nuclear ribonucleoprotein Prp31 homolog isoform X1 [K12844]
  112188400: NHP2-like protein 1 [K12845]
  112178093: protein STABILIZED1 [K12855]
  112201654: protein STABILIZED1 [K12855]
  112185630: pre-mRNA-processing-splicing factor 8A [K12856]
  112186453: pre-mRNA-processing-splicing factor 8A isoform X1 [K12856]
  112200158: U5 small nuclear ribonucleoprotein 40 kDa protein [K12857]
  112165706: thioredoxin-like protein YLS8 [K12859]
  112200189: thioredoxin-like protein YLS8 isoform X1 [K12859]
  112199929: U4/U6.U5 small nuclear ribonucleoprotein 27 kDa protein [K12846]
  112164647: U4/U6.U5 tri-snRNP-associated protein 2 isoform X1 [K12847]
  112197125: SART-1 family protein DOT2 [K11984]
  112197470: SART-1 family protein DOT2 isoform X1 [K11984]
  112192981: zinc finger matrin-type protein 2 [K12848]
  112195108: pre-mRNA-splicing factor 38 [K12849]
  112195970: pre-mRNA splicing factor SR-like 1 isoform X1 [K12850]
  112197135: pre-mRNA-processing factor 19 [K10599; EC 2.3.2.27]
  112192995: cell division cycle 5-like protein [K12860]
  112203525: cell division cycle 5-like protein [K12860]
  112180051: pre-mRNA-splicing factor SPF27 homolog [K12861]
  112200141: protein pleiotropic regulatory locus 1 [K12862]
  112193788: protein CWC15 homolog [K12863]
  112194177: protein CWC15 homolog A [K12863]
  112192740: beta-catenin-like protein 1 [K12864]
  112169437: heat shock cognate 70 kDa protein 2 [K03283]
  112169443: heat shock cognate 70 kDa protein [K03283]
  112170457: heat shock 70 kDa protein 4 [K03283]
  112170524: heat shock cognate 70 kDa protein [K03283]
  112170721: heat shock cognate 70 kDa protein [K03283]
  112170725: heat shock cognate 70 kDa protein [K03283]
  112173817: heat shock cognate 70 kDa protein isoform X1 [K03283]
  112173864: heat shock cognate 70 kDa protein [K03283]
  112175657: heat shock cognate 70 kDa protein-like [K03283]
  112176277: heat shock cognate 70 kDa protein 2 [K03283]
  112176657: stromal 70 kDa heat shock-related protein, chloroplastic [K03283]
  112176721: heat shock cognate 70 kDa protein isoform X2 [K03283]
  112177532: heat shock cognate 70 kDa protein [K03283]
  112178483: heat shock cognate 70 kDa protein [K03283]
  112182550: heat shock 70 kDa protein 4 [K03283]
  112182665: heat shock cognate 70 kDa protein 2 [K03283]
  112182666: heat shock cognate 70 kDa protein 2 [K03283]
  112182675: heat shock cognate 70 kDa protein [K03283]
  112182676: heat shock cognate 70 kDa protein [K03283]
  112182677: heat shock 70 kDa protein 4 [K03283]
  112182682: LOW QUALITY PROTEIN: heat shock cognate 70 kDa protein [K03283]
  112182683: heat shock cognate 70 kDa protein [K03283]
  112182684: heat shock cognate 70 kDa protein [K03283]
  112182692: heat shock cognate 70 kDa protein-like [K03283]
  112182693: heat shock cognate 70 kDa protein-like [K03283]
  112182694: heat shock cognate 70 kDa protein [K03283]
  112182695: heat shock cognate 70 kDa protein [K03283]
  112182696: heat shock cognate 70 kDa protein-like [K03283]
  112182697: heat shock cognate 70 kDa protein [K03283]
  112187733: heat shock 70 kDa protein [K03283]
  112191432: heat shock 70 kDa protein 1 [K03283]
  112193342: stromal 70 kDa heat shock-related protein, chloroplastic [K03283]
  112193605: heat shock cognate 70 kDa protein [K03283]
  112196608: heat shock 70 kDa protein 4 [K03283]
  121048758: heat shock cognate 70 kDa protein-like isoform X1 [K03283]
  112192655: uncharacterized protein LOC112192655 isoform X1 [K12865]
  112186095: LOW QUALITY PROTEIN: SNW/SKI-interacting protein-like [K06063]
  112189756: LOW QUALITY PROTEIN: SNW/SKI-interacting protein-like [K06063]
  112199786: SNW/SKI-interacting protein [K06063]
  112164635: pre-mRNA-splicing factor SYF1 [K12867]
  112177415: pre-mRNA-splicing factor SYF1-like [K12867]
  112183007: pre-mRNA-splicing factor syf2 [K12868]
  112166029: pre-mRNA-splicing factor CLF1 [K12869]
  112166057: crooked neck-like protein 1 [K12869]
  112177202: crooked neck-like protein 1 [K12869]
  112198223: pre-mRNA-splicing factor ISY1 homolog isoform X1 [K12870]
  112168952: peptidyl-prolyl cis-trans isomerase CYP18-2 isoform X2 [K12733; EC 5.2.1.8]
  112194852: peptidyl-prolyl cis-trans isomerase CYP18-2 [K12733; EC 5.2.1.8]
  112176009: coiled-coil domain-containing protein 12 [K12871]
  112202940: coiled-coil domain-containing protein 12 [K12871]
  112196957: zinc finger CCCH domain-containing protein 40 [K12872]
  112198110: zinc finger CCCH domain-containing protein 40 [K12872]
  112169993: protein BUD31 homolog 1 [K12873]
  112191471: protein BUD31 homolog 1 [K12873]
  112179008: RNA helicase aquarius [K12874]
  112195854: BUD13 homolog [K13106]
  112167366: zinc finger CCCH domain-containing protein 25 [K13107]
  112166307: FHA domain-containing protein DDL [K13108]
  112196345: FHA domain-containing protein DDL [K13108]
  112185849: LOW QUALITY PROTEIN: myb-like protein X [K12875]
  112181433: eukaryotic initiation factor 4A-III homolog B-like [K13025; EC 5.6.2.7]
  112186420: eukaryotic initiation factor 4A-3 [K13025; EC 5.6.2.7]
  112196719: eukaryotic initiation factor 4A-3 [K13025; EC 5.6.2.7]
  112197207: eukaryotic initiation factor 4A-III homolog B [K13025; EC 5.6.2.7]
  112197208: eukaryotic initiation factor 4A-3 [K13025; EC 5.6.2.7]
  112198163: eukaryotic initiation factor 4A-3 [K13025; EC 5.6.2.7]
  112167613: RNA-binding protein Y14A [K12876]
  112182131: protein mago nashi homolog [K12877]
  112174532: THO complex subunit 1 [K12878]
  112200367: THO complex subunit 2 [K12879]
  112165932: THO complex subunit 3 [K12880]
  112166180: THO complex subunit 3 [K12880]
  112167066: THO complex subunit 4A [K12881]
  112170412: THO complex subunit 4A [K12881]
  112192397: THO complex subunit 4D [K12881]
  112194533: THO complex subunit 4B-like [K12881]
  112194556: THO complex subunit 4B [K12881]
  112169125: THO complex subunit 5A [K13174]
  112173925: THO complex subunit 7A [K13176]
  112164893: nuclear cap-binding protein subunit 1 [K12882]
  112183785: nuclear cap-binding protein subunit 2 [K12883]
  112165212: heterogeneous nuclear ribonucleoprotein 1 isoform X1 [K12741]
  112180977: glycine-rich RNA-binding protein 2, mitochondrial [K12741]
  112180979: glycine-rich RNA-binding protein 3, mitochondrial [K12741]
  112183311: UBP1-associated protein 2A [K12741]
  112186083: RNA-binding protein Musashi homolog 2 [K12741]
  112187152: UBP1-associated protein 2A isoform X2 [K12741]
  112188792: heterogeneous nuclear ribonucleoprotein 1 [K12741]
  112190070: heterogeneous nuclear ribonucleoprotein A0 isoform X1 [K12741]
  112191460: UBP1-associated protein 2C [K12741]
  112201822: UBP1-associated protein 2C [K12741]
  112202426: UBP1-associated protein 2C [K12741]
  112170212: serine/arginine-rich-splicing factor SR34 isoform X1 [K12890]
  112184507: serine/arginine-rich splicing factor SR34A [K12890]
  112193315: serine/arginine-rich splicing factor SR30 isoform X1 [K12890]
  112179347: serine/arginine-rich splicing factor SC35 isoform X1 [K12891]
  112191750: serine/arginine-rich splicing factor SC35 isoform X1 [K12891]
  112173862: serine/arginine-rich splicing factor RS41 isoform X1 [K12893]
  112182081: serine/arginine-rich splicing factor RS41 isoform X1 [K12893]
  112182091: serine/arginine-rich splicing factor RS31 isoform X1 [K12893]
  112170428: serine/arginine-rich splicing factor RSZ22 [K12896]
  112182536: serine/arginine-rich splicing factor RS2Z32 [K12896]
  112192870: serine/arginine-rich splicing factor RS2Z33 isoform X1 [K12896]
  112196945: serine/arginine-rich splicing factor RSZ21 [K12896]
  112167802: serine/arginine-rich splicing factor SR45a [K12897]
  112180692: serine/arginine-rich splicing factor SR45a isoform X1 [K12897]
  112187176: serine/arginine-rich splicing factor SR45a isoform X2 [K12897]
  112165489: serine/arginine-rich SC35-like splicing factor SCL30A [K12900]
  112182760: serine/arginine-rich SC35-like splicing factor SCL30 [K12900]
  112192401: serine/arginine-rich SC35-like splicing factor SCL33 isoform X1 [K12900]
  112197068: serine/arginine-rich SC35-like splicing factor SCL28 isoform X1 [K12900]
